Organism: Glycine max
Source: MapMan bin assignment (MapMan store resource 533)

Genes assigned to this bin (2):
- LOC100781777 (probable protein arginine N-methyltransferase 1)
- LOC100795951 (probable protein arginine N-methyltransferase 1-like)

MapMan bin: Chromatin organisation > post-translational histone modification > histone methylation > arginine methylation > histone methylase (PRMT1)
Identifier: 12.3.1.2.1
Parent bin: Chromatin organisation > post-translational histone modification > histone methylation > arginine methylation
